Purine nucleoside salvage in Pedobacter ginsengisoli

Class: Purine metabolism. Proteins placed by automatic annotation (unreviewed entries).

Other members. Genes: CPT03_21450 (A0A2D1UBC9)
